A KEGG organism pathway
Organism: Streptomyces xanthii (Prokaryotes > Bacteria > Actinomycetota > Streptomyces)
Genes are placed on KEGG's reference pathway by orthology. The organism may not use every step.

Reaction sequence 1:
Step 1: D-Ribulose 5-phosphate + Formaldehyde <=> D-arabino-Hex-3-ulose 6-phosphate (R05338, EC 4.1.2.43). Catalysed by 3-hexulose-6-phosphate synthase: IAG42_32240.
Step 2: D-arabino-Hex-3-ulose 6-phosphate <=> D-Fructose 6-phosphate (R05339, EC 5.3.1.27). Catalysed by 6-phospho-3-hexuloisomerase: hxlB (IAG42_32235).
Step 3: D-Fructose 6-phosphate => D-Fructose 1,6-bisphosphate. ATP + D-Fructose 6-phosphate <=> ADP + D-Fructose 1,6-bisphosphate (R00756, EC 2.7.1.11). Catalysed by 6-phosphofructokinase 2: IAG42_00800; ATP-dependent phosphofructokinase / diphosphate-dependent phosphofructokinase: IAG42_30870, IAG42_10770.
Step 4: D-Fructose 1,6-bisphosphate <=> D-Glyceraldehyde 3-phosphate. D-Fructose 1,6-bisphosphate <=> Glycerone phosphate + D-Glyceraldehyde 3-phosphate (R01068, EC 4.1.2.13). Catalysed by fructose-bisphosphate aldolase, class II: fbaA (IAG42_18800), IAG42_31860.

Reaction sequence 2:
Step 1: 3-Phospho-D-glycerate => 3-Phosphonooxypyruvate. 3-Phospho-D-glycerate + NAD+ <=> 3-Phosphonooxypyruvate + NADH + H+ (R01513, EC 1.1.1.95). Catalysed by D-3-phosphoglycerate dehydrogenase / 2-oxoglutarate reductase: IAG42_10240.
Step 2: 3-Phosphonooxypyruvate => O-Phospho-L-serine. O-Phospho-L-serine + 2-Oxoglutarate <=> 3-Phosphonooxypyruvate + L-Glutamate (R04173, EC 2.6.1.52). Catalysed by phosphoserine aminotransferase: serC (IAG42_15660).
Step 3: O-Phospho-L-serine => L-Serine. O-Phospho-L-serine + H2O <=> L-Serine + Orthophosphate (R00582, EC 3.1.3.3). Catalysed by phosphoserine phosphatase: serB (IAG42_27800).

Reaction sequence 3:
Step 1: 5-Amino-6-(1-D-ribitylamino)uracil => 5-Amino-5-(4-hydroxybenzyl)-6-(D-ribitylimino)-5,6-dihydrouracil. 5-Amino-6-(1-D-ribitylamino)uracil + L-Tyrosine + S-Adenosyl-L-methionine <=> 5-Amino-5-(4-hydroxybenzyl)-6-(D-ribitylimino)-5,6-dihydrouracil + Iminoglycine + L-Methionine + 5'-Deoxyadenosine (R12161, EC 2.5.1.147). Catalysed by FO synthase: IAG42_20105.
Step 2: 5-Amino-5-(4-hydroxybenzyl)-6-(D-ribitylimino)-5,6-dihydrouracil => 7,8-Didemethyl-8-hydroxy-5-deazariboflavin. 5-Amino-5-(4-hydroxybenzyl)-6-(D-ribitylimino)-5,6-dihydrouracil + S-Adenosyl-L-methionine <=> 7,8-Didemethyl-8-hydroxy-5-deazariboflavin + Ammonia + L-Methionine + 5'-Deoxyadenosine (R12162, EC 4.3.1.32). Catalysed by FO synthase: IAG42_20105.
Step 3: New starting compound: (2S)-2-Phospholactate => (2S)-Lactyl-2-diphospho-5'-guanosine. (2S)-2-Phospholactate + GTP <=> (2S)-Lactyl-2-diphospho-5'-guanosine + Diphosphate (R09397, EC 2.7.7.68). Catalysed by 2-phospho-L-lactate/phosphoenolpyruvate guanylyltransferase: cofC (IAG42_09850).
Step 4: (2S)-Lactyl-2-diphospho-5'-guanosine + 7,8-Didemethyl-8-hydroxy-5-deazariboflavin => Coenzyme F420-0. 7,8-Didemethyl-8-hydroxy-5-deazariboflavin + (2S)-Lactyl-2-diphospho-5'-guanosine <=> Coenzyme F420-0 + GMP (R09398, EC 2.7.8.28). Catalysed by LPPG:FO 2-phospho-L-lactate transferase: IAG42_21215.
Step 5: Coenzyme F420-0 => Coenzyme F420-1. Coenzyme F420-0 + GTP + L-Glutamate <=> Coenzyme F420-1 + GDP + Orthophosphate (R09399, EC 6.3.2.31). Catalysed by dehydro coenzyme F420 reductase / coenzyme F420-0:L-glutamate ligase / coenzyme F420-1:gamma-L-glutamate ligase: IAG42_21210.
Step 6: Coenzyme F420-1 => Coenzyme F420. Coenzyme F420-1 + GTP + L-Glutamate <=> Coenzyme F420 + GDP + Orthophosphate (R09400, EC 6.3.2.34). Catalysed by dehydro coenzyme F420 reductase / coenzyme F420-0:L-glutamate ligase / coenzyme F420-1:gamma-L-glutamate ligase: IAG42_21210.

Further reactions:
- Glycine => L-Serine. 5,10-Methylenetetrahydrofolate + Glycine + H2O <=> Tetrahydrofolate + L-Serine (R00945, EC 2.1.2.1). Catalysed by glycine hydroxymethyltransferase: IAG42_07470, IAG42_10495, IAG42_11090, IAG42_13540.
- 2-Phospho-D-glycerate <=> Phosphoenolpyruvate. 2-Phospho-D-glycerate <=> Phosphoenolpyruvate + H2O (R00658, EC 4.2.1.11). Catalysed by enolase 1/2/3: eno (IAG42_20875).
- Phosphoenolpyruvate => Oxaloacetate. Orthophosphate + Oxaloacetate <=> H2O + Phosphoenolpyruvate + CO2 (R00345, EC 4.1.1.31). Catalysed by phosphoenolpyruvate carboxylase: ppc (IAG42_20665).
- Oxaloacetate => (S)-Malate. (S)-Malate + NAD+ <=> Oxaloacetate + NADH + H+ (R00342, EC 1.1.1.37). Catalysed by malate dehydrogenase: IAG42_13630.
- Acetate <=> Acetyl phosphate. ATP + Acetate <=> ADP + Acetyl phosphate (R00315, EC 2.7.2.1). Catalysed by acetate kinase: IAG42_10780.
- Acetyl phosphate <=> Acetyl-CoA. Acetyl-CoA + Orthophosphate <=> CoA + Acetyl phosphate (R00230, EC 2.3.1.8). Catalysed by phosphate acetyltransferase: pta (IAG42_10775).
- Acetate <=> Acetyl-CoA. ATP + Acetate + CoA <=> AMP + Diphosphate + Acetyl-CoA (R00235, EC 6.2.1.1). Catalysed by acetyl-CoA synthetase: acs (IAG42_19300), IAG42_37150, IAG42_07065.
- (2R)-O-Phospho-3-sulfolactate => (2R)-3-Sulfolactate. (2R)-O-Phospho-3-sulfolactate + H2O <=> (2R)-3-Sulfolactate + Orthophosphate (R05789, EC 3.1.3.71). Catalysed by 2-phosphosulfolactate phosphatase: IAG42_33140.
- (2R)-3-Sulfolactate => 3-Sulfopyruvate. (2R)-3-Sulfolactate + NAD+ <=> 3-Sulfopyruvate + NADH + H+ (R07136, EC 1.1.1.37). Catalysed by malate dehydrogenase: IAG42_13630.
- D-Fructose 1,6-bisphosphate => D-Fructose 6-phosphate. D-Fructose 1,6-bisphosphate + H2O <=> D-Fructose 6-phosphate + Orthophosphate (R00762, EC 3.1.3.11). Catalysed by fructose-1,6-bisphosphatase II: glpX (IAG42_12505).
- L-Serine => 5,10-Methylenetetrahydromethanopterin. L-Serine + 5,6,7,8-Tetrahydromethanopterin <=> 5,10-Methylenetetrahydromethanopterin + Glycine + H2O (R09099, EC 2.1.2.1). Catalysed by glycine hydroxymethyltransferase: IAG42_07470, IAG42_10495, IAG42_11090, IAG42_13540.
- 2-Phospho-D-glycerate <=> 3-Phospho-D-glycerate (R01518, EC 5.4.2.11). Catalysed by 2,3-bisphosphoglycerate-dependent phosphoglycerate mutase: IAG42_16200.
- Phosphoenolpyruvate => Enolpyruvoyl-2-diphospho-5'-guanosine. Phosphoenolpyruvate + GTP <=> Enolpyruvoyl-2-diphospho-5'-guanosine + Diphosphate (R12646, EC 2.7.7.105). Catalysed by 2-phospho-L-lactate/phosphoenolpyruvate guanylyltransferase: cofC.
- Enolpyruvoyl-2-diphospho-5'-guanosine + 7,8-Didemethyl-8-hydroxy-5-deazariboflavin => Dehydro coenzyme F420-0. Enolpyruvoyl-2-diphospho-5'-guanosine + 7,8-Didemethyl-8-hydroxy-5-deazariboflavin <=> GMP + Dehydro coenzyme F420-0 (R12648, EC 2.7.8.28). Catalysed by LPPG:FO 2-phospho-L-lactate transferase: IAG42_21215.
- Dehydro coenzyme F420-0 => Coenzyme F420-0. Coenzyme F420-0 + FMN <=> Dehydro coenzyme F420-0 + Reduced FMN (R12720, EC 1.3.8.17). Catalysed by dehydro coenzyme F420 reductase / coenzyme F420-0:L-glutamate ligase / coenzyme F420-1:gamma-L-glutamate ligase: IAG42_21210.
- Formate => CO2. Formate + NAD+ <=> H+ + CO2 + NADH (R00519, EC 1.17.1.9). Catalysed by formate dehydrogenase major subunit: fdhF (IAG42_00820); formate dehydrogenase iron-sulfur subunit: IAG42_00825.
- Pyruvate => Phosphoenolpyruvate. ATP + Pyruvate + H2O <=> AMP + Phosphoenolpyruvate + Orthophosphate (R00199, EC 2.7.9.2). Catalysed by pyruvate, water dikinase: ppsA (IAG42_00810).
- S-(Hydroxymethyl)glutathione => S-Formylglutathione. S-(Hydroxymethyl)glutathione + NAD+ <=> S-Formylglutathione + NADH + H+ (R06983, EC 1.1.1.284). Catalysed by S-(hydroxymethyl)glutathione dehydrogenase / alcohol dehydrogenase: IAG42_25120.

Compounds on the reference map, across all species:
CO2; Pyruvate; Acetyl-CoA; Acetate; Oxaloacetate; Glycine; Glyoxylate; Formate; L-Serine; Formaldehyde; Phosphoenolpyruvate; L-Tyrosine; D-Fructose 6-phosphate; Tetrahydrofolate; Glycerone phosphate; D-Glyceraldehyde 3-phosphate; Methanol; 5,10-Methylenetetrahydrofolate; (S)-Malate; Hydroxypyruvate; Glycerone; 3-Phospho-D-glycerate; D-Ribulose 5-phosphate; Methylamine; Acetyl phosphate; D-Xylulose 5-phosphate; CO; D-Glycerate; 2-Oxoadipate; D-Fructose 1,6-bisphosphate; Tyramine; Dimethylamine; Trimethylamine; Sulfoacetaldehyde; 2-Phospho-D-glycerate; Methanofuran; Coenzyme F420; Formylmethanofuran; O-Phospho-L-serine; S-Formylglutathione; N-Methyl-L-glutamate; Reduced coenzyme F420; Trimethylamine N-oxide; 5,6,7,8-Tetrahydromethanopterin; 5-Formyl-5,6,7,8-tetrahydromethanopterin; Methane; 3-Phosphonooxypyruvate; Coenzyme M; 2-(Methylthio)ethanesulfonate; 5,10-Methenyltetrahydromethanopterin; L-Malyl-CoA; 5,10-Methylenetetrahydromethanopterin; 5-Methyl-5,6,7,8-tetrahydromethanopterin; Coenzyme B; 5-Amino-6-(1-D-ribitylamino)uracil; Coenzyme M 7-mercaptoheptanoylthreonine-phosphate heterodisulfide; 3-Sulfopyruvate; D-arabino-Hex-3-ulose 6-phosphate; (2R)-O-Phospho-3-sulfolactate; (2R)-3-Sulfolactate; S-(Hydroxymethyl)glutathione; (R)-(Homo)2-citrate; 2-Oxopimelate; 2-Oxosuberate; 7-Oxoheptanoic acid; 7-Mercaptoheptanoic acid; 7-Mercaptoheptanoylthreonine; (-)-threo-Iso(homo)2-citrate; (R)-(Homo)3-citrate; (-)-threo-Iso(homo)3-citrate; 5-Methyl-H4SPT; Tetrahydrosarcinapterin; Coenzyme F420-3; Coenzyme F420-1; Coenzyme F420-0; 7,8-Didemethyl-8-hydroxy-5-deazariboflavin; (2S)-Lactyl-2-diphospho-5'-guanosine; (2S)-2-Phospholactate; cis-(Homo)2-aconitate; cis-(Homo)3-aconitate; gamma-Glutamyltyramine; (5-Formylfuran-3-yl)methyl phosphate; [5-(Aminomethyl)furan-3-yl]methyl phosphate; [5-(Aminomethyl)furan-3-yl]methyl diphosphate; (4-{4-[2-(gamma-L-Glutamylamino)ethyl]phenoxymethyl}furan-2-yl)methanamine; 5-Amino-5-(4-hydroxybenzyl)-6-(D-ribitylimino)-5,6-dihydrouracil; Dehydro coenzyme F420-0; Enolpyruvoyl-2-diphospho-5'-guanosine

This pathway is Methane metabolism - Streptomyces xanthii.
KEGG pathway sxn00680
Class: Metabolism > Energy metabolism

Methane is metabolized principally by methanotrophs and methanogens in the global carbon cycle. Methanotrophs consume methane as the only source of carbon, while methanogens produce methane as a metabolic byproduct. Methylotrophs, which are microorganisms that can obtain energy for growth by oxidizing one-carbon compounds, such as methanol and methane, are situated between methanotrophs and methanogens. Methanogens can obtain energy for growth by converting a limited number of substrates to methane under anaerobic conditions. Three types of methanogenic pathways are known: CO2 to methane, methanol to methane, and acetate to methane. Methanogens use 2-mercaptoethanesulfonate (CoM; coenzyme M) as the terminal methyl carrier in methanogenesis and have four enzymes for CoM biosynthesis. Coenzyme B-Coenzyme M heterodisulfide reductase (Hdr), requiring for the final reaction steps of methanogenic pathway, is divided into two types: cytoplasmic HdrABC in most methanogens and membrane-bound HdrED in Methanosarcina species. In methanotrophs and methyltrophs methane is oxidized to form formaldehyde, which is at the diverging point for further oxidation to CO2 for energy source and assimilation for biosynthesis. There are three pathways that convert formaldehyde to C2 or C3 compounds: serine pathway, ribulose monophosphate pathway, and xylulose monophosphate pathway. The first two pathways are found in prokaryotes and the third is found in yeast. As a special case of methylotrophs, various amines can be used as carbon sources in trimethylamine metabolism.

Modules complete in this genome:
- Serine biosynthesis, glycerate-3P => serine (M00020)
- Formaldehyde assimilation, ribulose monophosphate pathway (M00345)

Related pathways:
- Glycolysis / Gluconeogenesis; Pentose phosphate pathway; Glycine, serine and threonine metabolism; Lysine biosynthesis; Glyoxylate and dicarboxylate metabolism; Other carbon fixation pathways; Riboflavin metabolism; Folate biosynthesis; Nitrogen metabolism; Sulfur metabolism
